Aminoacyl-tRNA synthetases in Acaryochloris marina MBIC11017

Genome GCF_000018105.1 (Cyanobacteriota); 23 of 26 orthologous groups present.

- AlaS, Alanyl-tRNA synthetase (COG0013; EC 6.1.1.7): AM1_RS20130 (WP_012164739.1, 873 aa)
- AsnS, Aspartyl/asparaginyl-tRNA synthetase (COG0017; EC 6.1.1.22): AM1_RS09045 (WP_012162530.1, 463 aa)
- ArgS, Arginyl-tRNA synthetase (COG0018; EC 6.1.1.19): AM1_RS20565 (WP_012164824.1, 584 aa)
- AspS, Aspartyl-tRNA synthetase (COG0173; EC 6.1.1.12): AM1_RS20020 (WP_012164720.1, 595 aa)
- CysS, Cysteinyl-tRNA synthetase (COG0215; EC 6.1.1.16): AM1_RS18435 (WP_012164400.1, 504 aa), AM1_RS31030 (WP_012167039.1, 496 aa)
- GatA, Asp-tRNAAsn/Glu-tRNAGln amidotransferase A subunit or related amidase (COG0154; EC 6.3.5.7): AM1_RS09100 (WP_012162540.1, 457 aa), AM1_RS15985 (WP_012163917.1, 482 aa)
- GatB, Asp-tRNAAsn/Glu-tRNAGln amidotransferase B subunit (COG0064): AM1_RS04160 (WP_012161547.1, 494 aa)
- GatC, Asp-tRNAAsn/Glu-tRNAGln amidotransferase C subunit (COG0721): AM1_RS15115 (WP_012163730.1, 96 aa)
- GlyS, Glycyl-tRNA synthetase beta subunit (COG0751; EC 6.1.1.14): AM1_RS02610 (WP_012161247.1, 712 aa)
- GlyQ, Glycyl-tRNA synthetase alpha subunit (COG0752; EC 6.1.1.14): AM1_RS14380 (WP_012163582.1, 293 aa)
- HisS, Histidyl-tRNA synthetase (COG0124; EC 6.1.1.21): AM1_RS02830 (WP_012161286.1, 430 aa)
- IleS, Isoleucyl-tRNA synthetase (COG0060; EC 6.1.1.5): AM1_RS17715 (WP_012164256.1, 971 aa)
- LeuS, Leucyl-tRNA synthetase (COG0495; EC 6.1.1.4): AM1_RS04605 (WP_012161635.1, 855 aa)
- LysU, Lysyl-tRNA synthetase (class II) (COG1190; EC 6.1.1.6): AM1_RS24715 (WP_012165651.1, 517 aa)
- MetG, Methionyl-tRNA synthetase (COG0143; EC 6.1.1.10): AM1_RS10395 (WP_012162798.1, 532 aa), AM1_RS35750 (WP_012168149.1, 558 aa)
- PheS, Phenylalanyl-tRNA synthetase alpha subunit (COG0016; EC 6.1.1.20): AM1_RS06105 (WP_012161935.1, 330 aa)
- PheT, Phenylalanyl-tRNA synthetase beta subunit (COG0072; EC 6.1.1.20): AM1_RS19530 (WP_012164619.1, 813 aa)
- ProS, Prolyl-tRNA synthetase (COG0442; EC 6.1.1.15): AM1_RS10430 (WP_012162805.1, 600 aa)
- SerS, Seryl-tRNA synthetase (COG0172; EC 6.1.1.11): AM1_RS09265 (WP_012162574.1, 424 aa)
- TrpS, Tryptophanyl-tRNA synthetase (COG0180; EC 6.1.1.2): AM1_RS07735 (WP_010477865.1, 336 aa)
- TyrS, Tyrosyl-tRNA synthetase (COG0162; EC 6.1.1.1): AM1_RS15175 (WP_012163743.1, 404 aa)
- ThrS, Threonyl-tRNA synthetase (COG0441; EC 6.1.1.3): AM1_RS06870 (WP_012162089.1, 606 aa), AM1_RS13865 (WP_012163482.1, 616 aa), AM1_RS31035 (WP_049783876.1, 407 aa)
- ValS, Valyl-tRNA synthetase (COG0525; EC 6.1.1.9): AM1_RS11815 (WP_012163076.1, 1123 aa)
Not found in this genome: GRS1 (COG0423), LysS (COG1384), SepRS (COG2024)
